Regulation of lipolysis in adipocytes - Bos taurus (cow)
KEGG pathway bta04923
Organism: Bos taurus (cow) (Eukaryotes > Animals > Mammals > Artiodactyla)
The steps and any description are KEGG's general ones. This genome's genes are matched to them by orthology.
Class: Organismal Systems > Endocrine system

Lipolysis in adipocytes, the hydrolysis of triacylglycerol (TAG) to release fatty acids (FAs) and glycerol for use by other organs as energy substrates, is a unique function of white adipose tissue. Lipolysis is under tight hormonal control. During fasting, catecholamines, by binding to Gs-coupled-adrenergic receptors (-AR), activate adenylate cyclase (AC) to increase cAMP and activate protein kinase A (PKA). PKA phosphorylates target protein such as hormone-sensitive lipase (HSL) and perilipin 1 (PLIN). PLIN phosphorylation is a key event in the sequential activation of TAG hydrolysis involving adipose triglyceride lipase (ATGL), HSL, and monoglyceride lipase (MGL). During the fed state, insulin, through activation of phosphodiesterase-3B (PDE-3B), inhibits catecholamine-induced lipolysis via the degradation of cAMP.

[Interactions and regulation (reference wiring, genes placed by orthology)]
- Corticosterone indirectly induces expression of PNPLA2.
- PNPLA2 binds ABHD5.
- TSHB/CGA activates TSHR.
- TSHR activates GNAS.
- GNAS activates ADCY1 group (ADCY1, ADCY2, ADCY3, ADCY4, ADCY5, ADCY6, ADCY7, ADCY8, ADCY9).
- ADCY1 group activates 3',5'-Cyclic AMP.
- 3',5'-Cyclic AMP activates PRKACA/PRKACB/PRKX.
- PRKACA/PRKACB/PRKX activates PLIN1 and LIPE by phosphorylation.
- L-Adrenaline activates ADRB1/ADRB2/ADRB3.
- ADRB1/ADRB2/ADRB3 activates GNAS.
- L-Noradrenaline activates ADRB1/ADRB2/ADRB3.
- CIDEC binds PLIN1.
- FABP4 binds Fatty acid.
- NPPA activates NPR1.
- NPR1 activates 3',5'-Cyclic GMP.
- 3',5'-Cyclic GMP activates PRKG1/PRKG2.
- PRKG1/PRKG2 activates PLIN1 and LIPE by phosphorylation.
- INS activates INSR.
- INSR activates IRS1 group (IRS1, IRS2, IRS3, IRS4).
- INSR indirectly activates PLA2G16 group (PLA2G16, 100336631 [PLA2G16], 614402 [PLA2G16], 618367 [PLA2G16]).
- INSR indirectly represses expression of PNPLA2.
- PLA2G16 group activates Arachidonate.
- IRS1 group activates PIK3CA group (PIK3CA, PIK3CD, PIK3CB, PIK3CG, PIK3R1, PIK3R2, PIK3R3, PIK3R5).
- PIK3CA group indirectly activates AKT3/AKT1/AKT2.
- AKT3/AKT1/AKT2 activates PDE3B.
- Adenosine activates ADORA1.
- ADORA1 activates GNAI1/GNAI2/GNAI3.
- GNAI1/GNAI2/GNAI3 inhibits ADCY1 group.
- Prostaglandin E2 activates PTGER3.
- PTGER3 activates GNAI1/GNAI2/GNAI3.
- NPY activates NPY1R.
- NPY1R activates GNAI1/GNAI2/GNAI3.

[Genes]
- PTGS1 (282022): prostaglandin G/H synthase 1 precursor [K00509; EC 1.14.99.1]
- PIK3CA (282306): phosphatidylinositol 4,5-bisphosphate 3-kinase catalytic subunit alpha isoform [K00922; EC 2.7.1.153]
- PIK3CD (504531): phosphatidylinositol 4,5-bisphosphate 3-kinase catalytic subunit delta isoform [K00922; EC 2.7.1.153]
- PIK3CB (517948): phosphatidylinositol 4,5-bisphosphate 3-kinase catalytic subunit beta isoform [K00922; EC 2.7.1.153]
- PIK3CG (530001): phosphatidylinositol 4,5-bisphosphate 3-kinase catalytic subunit gamma isoform [K00922; EC 2.7.1.153]
- MGLL (505290): monoglyceride lipase [K01054; EC 3.1.1.23]
- PIK3R1 (282307): phosphatidylinositol 3-kinase regulatory subunit alpha [K02649]
- PIK3R2 (282308): phosphatidylinositol 3-kinase regulatory subunit beta [K02649]
- PIK3R3 (286865): phosphatidylinositol 3-kinase regulatory subunit gamma [K02649]
- PIK3R5 (614838): phosphoinositide 3-kinase regulatory subunit 5 isoform X3 [K02649]
- ADRB1 (281604): beta-1 adrenergic receptor [K04141]
- ADRB2 (281605): beta-2 adrenergic receptor [K04142]
- ADRB3 (281606): beta-3 adrenergic receptor [K04143]
- NPY1R (504813): neuropeptide Y receptor type 1 [K04204]
- TSHR (281553): thyrotropin receptor precursor [K04249]
- PTGER3 (282330): prostaglandin E2 receptor EP3 subtype [K04260]
- ADORA1 (282133): adenosine receptor A1 [K04265]
- PRKACA (282322): cAMP-dependent protein kinase catalytic subunit alpha [K04345; EC 2.7.11.11]
- PRKACB (282323): cAMP-dependent protein kinase catalytic subunit beta [K04345; EC 2.7.11.11]
- PRKX (505773): protein kinase, X-linked [K04345; EC 2.7.11.11]
- AKT3 (100137872): RAC-gamma serine/threonine-protein kinase [K04456; EC 2.7.11.1]
- AKT1 (280991): RAC-alpha serine/threonine-protein kinase [K04456; EC 2.7.11.1]
- AKT2 (534923): RAC-beta serine/threonine-protein kinase [K04456; EC 2.7.11.1]
- INS (280829): insulin preproprotein [K04526]
- INSR (408017): insulin receptor isoform X1 [K04527; EC 2.7.10.1]
- GNAI1 (281790): guanine nucleotide-binding protein G(i) subunit alpha-1 [K04630]
- GNAI2 (281791): guanine nucleotide-binding protein G(i) subunit alpha-2 [K04630]
- GNAI3 (539521): guanine nucleotide-binding protein G(i) subunit alpha-3 [K04630]
- GNAS (281793): SCG6 (secretogranin VI) isoform SCG6 precursor [K04632]
- NPY (504216): pro-neuropeptide Y precursor [K05232]
- TSHB (281552): thyrotropin subunit beta precursor [K05251]
- IRS2 (100300012): insulin receptor substrate 2 [K07187]
- LIPE (286879): hormone-sensitive lipase [K07188; EC 3.1.1.79]
- PRKG1 (282004): cGMP-dependent protein kinase 1 [K07376; EC 2.7.11.12]
- ADCY1 (281601): adenylate cyclase type 1 [K08041; EC 4.6.1.1]
- ADCY2 (510708): adenylate cyclase type 2 [K08042; EC 4.6.1.1]
- ADCY3 (535603): adenylate cyclase type 3 [K08043; EC 4.6.1.1]
- ADCY4 (788151): adenylate cyclase type 4 [K08044; EC 4.6.1.1]
- ADCY5 (505740): adenylate cyclase type 5 [K08045; EC 4.6.1.1]
- ADCY6 (509936): adenylate cyclase type 6 [K08046; EC 4.6.1.1]
- ADCY7 (281603): adenylate cyclase type 7 [K08047; EC 4.6.1.1]
- ADCY8 (535017): adenylate cyclase type 8 [K08048; EC 4.6.1.1]
- ADCY9 (525482): adenylate cyclase type 9 [K08049; EC 4.6.1.1]
- CGA (280749): glycoprotein hormones alpha chain precursor [K08522]
- FABP4 (281759): fatty acid binding protein 4, adipocyte [K08753]
- PLIN1 (520598): perilipin 1 [K08768]
- AQP7 (615498): aquaporin 7 [K08771]
- PTGS2 (282023): prostaglandin G/H synthase 2 precursor [K11987; EC 1.14.99.1]
- NPR1 (533048): atrial natriuretic peptide receptor 1 precursor [K12323; EC 4.6.1.2]
- NPPA (281355): natriuretic peptides A precursor [K12334]
- PDE3B (533323): cGMP-inhibited 3',5'-cyclic phosphodiesterase 3B [K13296; EC 3.1.4.17]
- ABHD5 (535588): 1-acylglycerol-3-phosphate O-acyltransferase ABHD5 [K13699; EC 2.3.1.51]
- IRS1 (538598): insulin receptor substrate 1 [K16172]
- PNPLA2 (508493): patatin-like phospholipase domain-containing protein 2 [K16816; EC 3.1.1.3]
- 100336631: phospholipase A and acyltransferase 3 [K16817; EC 3.1.1.32, 3.1.1.4]
- PLA2G16 (506802): group XVI phospholipase A2 [K16817; EC 3.1.1.32, 3.1.1.4]
- 614402: phospholipase A and acyltransferase 3 [K16817; EC 3.1.1.32, 3.1.1.4]
- 618367: uncharacterized protein LOC618367 [K16817; EC 3.1.1.32, 3.1.1.4]
- IRS3 (107131843): insulin receptor substrate 1 isoform X1 [K17445]
- IRS4 (514607): insulin receptor substrate 4 [K17446]
- PRKG2 (533330): cGMP-dependent protein kinase 2 [K19477; EC 2.7.11.12]
- CIDEC (534607): cell death activator CIDE-C [K25878]
